One subsystem of Aeromonas_bestiarum_S19_bc19__testmultiplegenomes_RAST_fbamodel_SEED_model (TheMEMOLab/SalmonMicrobialGenomeAtlas_SMGA), a genome-scale metabolic model of Aeromonas bestiarum: 163 reactions and 259 genes (part 2 of 2).
The model file names no subsystems; reactions are grouped by the subsystem or pathway that their identifiers have in BiGG, VMH, KEGG or MetaCyc, so a group may be only a fragment of its pathway.

73. ATP phosphohydrolase disaccharide importing, EC 3.6.3.18
   H2O [cytosol_0] + ATP [cytosol_0] + Amylotriose [extracellular_0] -> ADP [cytosol_0] + Phosphate [cytosol_0] + H+ [cytosol_0] + Amylotriose [cytosol_0]
   Genes: Aeromonas_bestiarum_S19_bc19__testmultiplegenomes.RAST.CDS.2935 or Aeromonas_bestiarum_S19_bc19__testmultiplegenomes.RAST.CDS.64

74. Heme transport via ABC system
   H2O [cytosol_0] + ATP [cytosol_0] + Heme [extracellular_0] -> ADP [cytosol_0] + Phosphate [cytosol_0] + Heme [cytosol_0] + H+ [cytosol_0]
   Genes: Aeromonas_bestiarum_S19_bc19__testmultiplegenomes.RAST.CDS.3169 or Aeromonas_bestiarum_S19_bc19__testmultiplegenomes.RAST.CDS.3170 or Aeromonas_bestiarum_S19_bc19__testmultiplegenomes.RAST.CDS.3168 or Aeromonas_bestiarum_S19_bc19__testmultiplegenomes.RAST.CDS.3171

75. D alanine transport via proton symport, EC 2.A.3.1.-
   H+ [extracellular_0] + D-Alanine [extracellular_0] <-> H+ [cytosol_0] + D-Alanine [cytosol_0]
   Genes: Aeromonas_bestiarum_S19_bc19__testmultiplegenomes.RAST.CDS.506

76. K plus importing ATPase, EC 3.6.3.10, 3.6.3.12, 7.2.2.d
   H2O [cytosol_0] + ATP [cytosol_0] + K+ [extracellular_0] -> ADP [cytosol_0] + Phosphate [cytosol_0] + H+ [cytosol_0] + K+ [cytosol_0]
   Genes: Aeromonas_bestiarum_S19_bc19__testmultiplegenomes.RAST.CDS.1760 or Aeromonas_bestiarum_S19_bc19__testmultiplegenomes.RAST.CDS.1759 or Aeromonas_bestiarum_S19_bc19__testmultiplegenomes.RAST.CDS.1761

77. iron (II) transport via diffusion (extracellular to periplasm)
   Fe2+ [cytosol_0] <-> Fe2+ [extracellular_0]
   Genes: Aeromonas_bestiarum_S19_bc19__testmultiplegenomes.RAST.CDS.3507

78. Maltose-ABC transport, EC 3.6.3.18, 3.6.3.19, 3.A.1.1.-
   H2O [cytosol_0] + ATP [cytosol_0] + Maltose [extracellular_0] -> ADP [cytosol_0] + Phosphate [cytosol_0] + H+ [cytosol_0] + Maltose [cytosol_0]
   Genes: Aeromonas_bestiarum_S19_bc19__testmultiplegenomes.RAST.CDS.67 or Aeromonas_bestiarum_S19_bc19__testmultiplegenomes.RAST.CDS.1403 or Aeromonas_bestiarum_S19_bc19__testmultiplegenomes.RAST.CDS.2935 or Aeromonas_bestiarum_S19_bc19__testmultiplegenomes.RAST.CDS.66 or Aeromonas_bestiarum_S19_bc19__testmultiplegenomes.RAST.CDS.1402 or Aeromonas_bestiarum_S19_bc19__testmultiplegenomes.RAST.CDS.64 or Aeromonas_bestiarum_S19_bc19__testmultiplegenomes.RAST.CDS.65

79. Glycine betaine transport via ABC system, EC 3.A.1.12.-
   H2O [cytosol_0] + ATP [cytosol_0] + BET [extracellular_0] -> ADP [cytosol_0] + Phosphate [cytosol_0] + H+ [cytosol_0] + BET [cytosol_0]
   Genes: Aeromonas_bestiarum_S19_bc19__testmultiplegenomes.RAST.CDS.2679 or Aeromonas_bestiarum_S19_bc19__testmultiplegenomes.RAST.CDS.2677 or Aeromonas_bestiarum_S19_bc19__testmultiplegenomes.RAST.CDS.2678

80. Glycine betaine transport via proton symport reversible, EC 2.A.1.6.-
   H+ [extracellular_0] + BET [extracellular_0] <-> H+ [cytosol_0] + BET [cytosol_0]
   Genes: Aeromonas_bestiarum_S19_bc19__testmultiplegenomes.RAST.CDS.2075

81. Alanine Sodium symporter
   L-Alanine [extracellular_0] + Na+ [extracellular_0] -> L-Alanine [cytosol_0] + Na+ [cytosol_0]
   Genes: Aeromonas_bestiarum_S19_bc19__testmultiplegenomes.RAST.CDS.506

82. D galactarte transport via proton symport reversible, EC 2.A.3.1.-
   H+ [extracellular_0] + D-Mucic acid [extracellular_0] <-> H+ [cytosol_0] + D-Mucic acid [cytosol_0]
   Genes: Aeromonas_bestiarum_S19_bc19__testmultiplegenomes.RAST.CDS.3901 or Aeromonas_bestiarum_S19_bc19__testmultiplegenomes.RAST.CDS.1995

83. L-tryptophan transport in via proton symport, EC 2.A.3.1.-
   L-Tryptophan [extracellular_0] + H+ [extracellular_0] <-> L-Tryptophan [cytosol_0] + H+ [cytosol_0]
   Genes: (Aeromonas_bestiarum_S19_bc19__testmultiplegenomes.RAST.CDS.1655 or Aeromonas_bestiarum_S19_bc19__testmultiplegenomes.RAST.CDS.1652) or Aeromonas_bestiarum_S19_bc19__testmultiplegenomes.RAST.CDS.3561

84. sulfate transporting ATPase, EC 3.6.3.25
   H2O [cytosol_0] + ATP [cytosol_0] + Sulfate [extracellular_0] -> ADP [cytosol_0] + Phosphate [cytosol_0] + Sulfate [cytosol_0] + H+ [cytosol_0]
   Genes: (Aeromonas_bestiarum_S19_bc19__testmultiplegenomes.RAST.CDS.1122 and Aeromonas_bestiarum_S19_bc19__testmultiplegenomes.RAST.CDS.1125 and Aeromonas_bestiarum_S19_bc19__testmultiplegenomes.RAST.CDS.1123 and Aeromonas_bestiarum_S19_bc19__testmultiplegenomes.RAST.CDS.1121) or Aeromonas_bestiarum_S19_bc19__testmultiplegenomes.RAST.CDS.2992

85. ATP phosphohydrolase ferric ion transporting, EC 3.6.3.30, 7.2.2.e
   H2O [cytosol_0] + ATP [cytosol_0] + fe3 [extracellular_0] -> ADP [cytosol_0] + Phosphate [cytosol_0] + H+ [cytosol_0] + fe3 [cytosol_0]
   Genes: unknown gene

86. Tetradecanoate transport via proton symport
   H+ [extracellular_0] + Myristic acid [extracellular_0] <-> H+ [cytosol_0] + Myristic acid [cytosol_0]
   Genes: Aeromonas_bestiarum_S19_bc19__testmultiplegenomes.RAST.CDS.4162 or Aeromonas_bestiarum_S19_bc19__testmultiplegenomes.RAST.CDS.4161 or Aeromonas_bestiarum_S19_bc19__testmultiplegenomes.RAST.CDS.4163

87. D glucarate transport via proton symport reversible, EC 2.A.3.1.-
   H+ [extracellular_0] + D-Glucarate [extracellular_0] <-> H+ [cytosol_0] + D-Glucarate [cytosol_0]
   Genes: Aeromonas_bestiarum_S19_bc19__testmultiplegenomes.RAST.CDS.1995 or Aeromonas_bestiarum_S19_bc19__testmultiplegenomes.RAST.CDS.3901

88. manganese transport in via proton symport, EC 2.A.55.-.-
   Mn2+ [extracellular_0] + H+ [extracellular_0] -> Mn2+ [cytosol_0] + H+ [cytosol_0]
   Genes: Aeromonas_bestiarum_S19_bc19__testmultiplegenomes.RAST.CDS.1013

89. cobalt (Co+2) transport via diffusion (extracellular to periplasm)
   Co2+ [cytosol_0] <-> Co2+ [extracellular_0]
   Genes: Aeromonas_bestiarum_S19_bc19__testmultiplegenomes.RAST.CDS.2216 or Aeromonas_bestiarum_S19_bc19__testmultiplegenomes.RAST.CDS.3786

90. L-methionine S-oxide transport via ABC system
   H2O [cytosol_0] + ATP [cytosol_0] + L-Methionine S-oxide [extracellular_0] -> ADP [cytosol_0] + Phosphate [cytosol_0] + H+ [cytosol_0] + L-Methionine S-oxide [cytosol_0]
   Genes: Aeromonas_bestiarum_S19_bc19__testmultiplegenomes.RAST.CDS.802 and (Aeromonas_bestiarum_S19_bc19__testmultiplegenomes.RAST.CDS.3111 or Aeromonas_bestiarum_S19_bc19__testmultiplegenomes.RAST.CDS.3109) and (Aeromonas_bestiarum_S19_bc19__testmultiplegenomes.RAST.CDS.803 or Aeromonas_bestiarum_S19_bc19__testmultiplegenomes.RAST.CDS.3574)

91. Mercury (Hg+2) ABC transporter (periplasm)
   H2O [cytosol_0] + ATP [cytosol_0] + Hg2+ [cytosol_0] -> ADP [cytosol_0] + Phosphate [cytosol_0] + H+ [cytosol_0] + Hg2+ [extracellular_0]
   Genes: Aeromonas_bestiarum_S19_bc19__testmultiplegenomes.RAST.CDS.1098 or Aeromonas_bestiarum_S19_bc19__testmultiplegenomes.RAST.CDS.1605

92. D-malate transport in via proton symport
   H+ [extracellular_0] + D-Malate [extracellular_0] <-> H+ [cytosol_0] + D-Malate [cytosol_0]
   Genes: Aeromonas_bestiarum_S19_bc19__testmultiplegenomes.RAST.CDS.4465 or Aeromonas_bestiarum_S19_bc19__testmultiplegenomes.RAST.CDS.513

93. Fe(III)dicitrate-ABC transport, EC 3.6.3.34, 7.2.2.r
   H2O [cytosol_0] + ATP [cytosol_0] + Fe(III)dicitrate [extracellular_0] -> ADP [cytosol_0] + Phosphate [cytosol_0] + H+ [cytosol_0] + Fe(III)dicitrate [cytosol_0]
   Genes: Aeromonas_bestiarum_S19_bc19__testmultiplegenomes.RAST.CDS.3949

94. ATP phosphohydrolase polar amino acid importing, EC 3.6.3.21, 3.A.1.3.-
   H2O [cytosol_0] + ATP [cytosol_0] + L-Arginine [extracellular_0] -> ADP [cytosol_0] + Phosphate [cytosol_0] + L-Arginine [cytosol_0] + H+ [cytosol_0]
   Genes: Aeromonas_bestiarum_S19_bc19__testmultiplegenomes.RAST.CDS.1067 or Aeromonas_bestiarum_S19_bc19__testmultiplegenomes.RAST.CDS.1069 or Aeromonas_bestiarum_S19_bc19__testmultiplegenomes.RAST.CDS.1066 or Aeromonas_bestiarum_S19_bc19__testmultiplegenomes.RAST.CDS.45 or Aeromonas_bestiarum_S19_bc19__testmultiplegenomes.RAST.CDS.1068

95. arginine/ornithine antiporter (periplasm)
   L-Arginine [extracellular_0] + Ornithine [cytosol_0] <-> L-Arginine [cytosol_0] + Ornithine [extracellular_0]
   Genes: Aeromonas_bestiarum_S19_bc19__testmultiplegenomes.RAST.CDS.3866 or Aeromonas_bestiarum_S19_bc19__testmultiplegenomes.RAST.CDS.3430 or Aeromonas_bestiarum_S19_bc19__testmultiplegenomes.RAST.CDS.3686 or Aeromonas_bestiarum_S19_bc19__testmultiplegenomes.RAST.CDS.1496 or Aeromonas_bestiarum_S19_bc19__testmultiplegenomes.RAST.CDS.4240 or Aeromonas_bestiarum_S19_bc19__testmultiplegenomes.RAST.CDS.2224

96. ARGt2
   H+ [extracellular_0] + L-Arginine [extracellular_0] <-> L-Arginine [cytosol_0] + H+ [cytosol_0]
   Genes: unknown gene

97. ornithine transport via ABC system, EC 3.6.3.21
   H2O [cytosol_0] + ATP [cytosol_0] + Ornithine [extracellular_0] -> ADP [cytosol_0] + Phosphate [cytosol_0] + Ornithine [cytosol_0] + H+ [cytosol_0]
   Genes: Aeromonas_bestiarum_S19_bc19__testmultiplegenomes.RAST.CDS.45 or Aeromonas_bestiarum_S19_bc19__testmultiplegenomes.RAST.CDS.44

98. monosaccharide transporting ATPase, EC 3.6.3.17
   H2O [cytosol_0] + ATP [cytosol_0] + D-Ribose [extracellular_0] -> ADP [cytosol_0] + Phosphate [cytosol_0] + H+ [cytosol_0] + D-Ribose [cytosol_0]
   Genes: Aeromonas_bestiarum_S19_bc19__testmultiplegenomes.RAST.CDS.4039 or Aeromonas_bestiarum_S19_bc19__testmultiplegenomes.RAST.CDS.4038 or Aeromonas_bestiarum_S19_bc19__testmultiplegenomes.RAST.CDS.4041 or Aeromonas_bestiarum_S19_bc19__testmultiplegenomes.RAST.CDS.4040

99. Hypoxanthine ion-coupled transport
   H+ [extracellular_0] + HYXN [extracellular_0] <-> H+ [cytosol_0] + HYXN [cytosol_0]
   Genes: Aeromonas_bestiarum_S19_bc19__testmultiplegenomes.RAST.CDS.4247 or Aeromonas_bestiarum_S19_bc19__testmultiplegenomes.RAST.CDS.1426

100. thiosulfate transport via ABC system, EC 3.6.3.25, 7.3.2.d
   H2O [cytosol_0] + ATP [cytosol_0] + H2S2O3 [extracellular_0] -> ADP [cytosol_0] + Phosphate [cytosol_0] + H+ [cytosol_0] + H2S2O3 [cytosol_0]
   Genes: Aeromonas_bestiarum_S19_bc19__testmultiplegenomes.RAST.CDS.1121 or Aeromonas_bestiarum_S19_bc19__testmultiplegenomes.RAST.CDS.1125

101. maltohexaose transport via ABC system (periplasm)
   H2O [cytosol_0] + ATP [cytosol_0] + Maltohexaose [extracellular_0] -> ADP [cytosol_0] + Phosphate [cytosol_0] + H+ [cytosol_0] + Maltohexaose [cytosol_0]
   Genes: Aeromonas_bestiarum_S19_bc19__testmultiplegenomes.RAST.CDS.2935 or Aeromonas_bestiarum_S19_bc19__testmultiplegenomes.RAST.CDS.64

102. TYRt6, EC 2.A.3.1.-
   H+ [extracellular_0] + L-Tyrosine [extracellular_0] <-> H+ [cytosol_0] + L-Tyrosine [cytosol_0]
   Genes: Aeromonas_bestiarum_S19_bc19__testmultiplegenomes.RAST.CDS.3561 or Aeromonas_bestiarum_S19_bc19__testmultiplegenomes.RAST.CDS.4005

103. Vitamin ABC transport
   H2O [cytosol_0] + ATP [cytosol_0] + Vitamin B12 [extracellular_0] -> ADP [cytosol_0] + Phosphate [cytosol_0] + H+ [cytosol_0] + Vitamin B12 [cytosol_0]
   Genes: (Aeromonas_bestiarum_S19_bc19__testmultiplegenomes.RAST.CDS.10 or Aeromonas_bestiarum_S19_bc19__testmultiplegenomes.RAST.CDS.11) or Aeromonas_bestiarum_S19_bc19__testmultiplegenomes.RAST.CDS.3514 or Aeromonas_bestiarum_S19_bc19__testmultiplegenomes.RAST.CDS.3515

104. choline transport via proton symport (periplasm)
   H+ [extracellular_0] + Choline [extracellular_0] <-> H+ [cytosol_0] + Choline [cytosol_0]
   Genes: Aeromonas_bestiarum_S19_bc19__testmultiplegenomes.RAST.CDS.2349

105. Uracil permease, EC 2.A.40.-.-
   H+ [extracellular_0] + Uracil [extracellular_0] <-> H+ [cytosol_0] + Uracil [cytosol_0]
   Genes: Aeromonas_bestiarum_S19_bc19__testmultiplegenomes.RAST.CDS.404 or Aeromonas_bestiarum_S19_bc19__testmultiplegenomes.RAST.CDS.404

106. ATP phosphohydrolase polar amino acid importing, EC 3.6.3.21, 7.4.2.1
   H2O [cytosol_0] + ATP [cytosol_0] + L-Glutamine [extracellular_0] -> ADP [cytosol_0] + Phosphate [cytosol_0] + L-Glutamine [cytosol_0] + H+ [cytosol_0]
   Genes: Aeromonas_bestiarum_S19_bc19__testmultiplegenomes.RAST.CDS.3433 or (Aeromonas_bestiarum_S19_bc19__testmultiplegenomes.RAST.CDS.949 or Aeromonas_bestiarum_S19_bc19__testmultiplegenomes.RAST.CDS.948)

107. L-glutamine reversible transport via proton symport
   L-Glutamine [extracellular_0] + H+ [extracellular_0] <-> L-Glutamine [cytosol_0] + H+ [cytosol_0]
   Genes: unknown gene

108. Octadecanoate transport via proton symport
   H+ [extracellular_0] + ocdca [extracellular_0] <-> H+ [cytosol_0] + ocdca [cytosol_0]
   Genes: Aeromonas_bestiarum_S19_bc19__testmultiplegenomes.RAST.CDS.4162 or Aeromonas_bestiarum_S19_bc19__testmultiplegenomes.RAST.CDS.4163 or Aeromonas_bestiarum_S19_bc19__testmultiplegenomes.RAST.CDS.4161

109. Methanol diffusion
   Methanol [extracellular_0] <-> Methanol [cytosol_0]
   Genes: unknown gene

110. Potassium uptake, EC 1.A.1.-.-
   K+ [cytosol_0] -> K+ [extracellular_0]
   Genes: Aeromonas_bestiarum_S19_bc19__testmultiplegenomes.RAST.CDS.2141

111. L-rhamnose transport via proton symport
   H+ [extracellular_0] + L-Rhamnose [extracellular_0] <-> H+ [cytosol_0] + L-Rhamnose [cytosol_0]
   Genes: Aeromonas_bestiarum_S19_bc19__testmultiplegenomes.RAST.CDS.2793

112. thiamine transport via ABC system, EC 7.6.2.p
   H2O [cytosol_0] + ATP [cytosol_0] + Thiamin [extracellular_0] -> ADP [cytosol_0] + Phosphate [cytosol_0] + H+ [cytosol_0] + Thiamin [cytosol_0]
   Genes: Aeromonas_bestiarum_S19_bc19__testmultiplegenomes.RAST.CDS.840 and Aeromonas_bestiarum_S19_bc19__testmultiplegenomes.RAST.CDS.842 and Aeromonas_bestiarum_S19_bc19__testmultiplegenomes.RAST.CDS.841

113. Thiamine transporter
   H+ [extracellular_0] + Thiamin [extracellular_0] <-> H+ [cytosol_0] + Thiamin [cytosol_0]
   Genes: unknown gene

114. PHEt6, EC 2.A.3.1.-
   L-Phenylalanine [extracellular_0] + H+ [extracellular_0] <-> L-Phenylalanine [cytosol_0] + H+ [cytosol_0]
   Genes: Aeromonas_bestiarum_S19_bc19__testmultiplegenomes.RAST.CDS.3561

115. Maltose permease MAL31, EC 2.A.56.-.-
   H+ [extracellular_0] + L-Malate [extracellular_0] <-> H+ [cytosol_0] + L-Malate [cytosol_0]
   Genes: Aeromonas_bestiarum_S19_bc19__testmultiplegenomes.RAST.CDS.3009 or Aeromonas_bestiarum_S19_bc19__testmultiplegenomes.RAST.CDS.306 or Aeromonas_bestiarum_S19_bc19__testmultiplegenomes.RAST.CDS.859

116. Fucose 1-phosphate transport via phosphate antiport
   2 Phosphate [cytosol_0] + L-Fucose 1-phosphate [extracellular_0] <-> 2 Phosphate [extracellular_0] + L-Fucose 1-phosphate [cytosol_0]
   Genes: Aeromonas_bestiarum_S19_bc19__testmultiplegenomes.RAST.CDS.3201

117. adenine transport in via proton symport
   H+ [extracellular_0] + Adenine [extracellular_0] <-> H+ [cytosol_0] + Adenine [cytosol_0]
   Genes: Aeromonas_bestiarum_S19_bc19__testmultiplegenomes.RAST.CDS.764

118. L-cystine transport via ABC system, EC 3.A.1.3.-
   H2O [cytosol_0] + ATP [cytosol_0] + L-Cystine [extracellular_0] <-> ADP [cytosol_0] + Phosphate [cytosol_0] + H+ [cytosol_0] + L-Cystine [cytosol_0]
   Genes: Aeromonas_bestiarum_S19_bc19__testmultiplegenomes.RAST.CDS.3546 or Aeromonas_bestiarum_S19_bc19__testmultiplegenomes.RAST.CDS.3545 or Aeromonas_bestiarum_S19_bc19__testmultiplegenomes.RAST.CDS.3544

119. ATP phosphohydrolase (disaccharide-importing), EC 3.6.3.18
   H2O [cytosol_0] + ATP [cytosol_0] + Chitobiose [extracellular_0] -> ADP [cytosol_0] + Phosphate [cytosol_0] + H+ [cytosol_0] + Chitobiose [cytosol_0]
   Genes: Aeromonas_bestiarum_S19_bc19__testmultiplegenomes.RAST.CDS.3071 or Aeromonas_bestiarum_S19_bc19__testmultiplegenomes.RAST.CDS.3075 or Aeromonas_bestiarum_S19_bc19__testmultiplegenomes.RAST.CDS.3074 or Aeromonas_bestiarum_S19_bc19__testmultiplegenomes.RAST.CDS.3072 or Aeromonas_bestiarum_S19_bc19__testmultiplegenomes.RAST.CDS.3073

120. Adenosylcobalamin transport via ABC system (periplasm), EC 3.6.3.33
   H2O [cytosol_0] + ATP [cytosol_0] + Calomide [extracellular_0] -> ADP [cytosol_0] + Phosphate [cytosol_0] + H+ [cytosol_0] + Calomide [cytosol_0]
   Genes: Aeromonas_bestiarum_S19_bc19__testmultiplegenomes.RAST.CDS.3514 or (Aeromonas_bestiarum_S19_bc19__testmultiplegenomes.RAST.CDS.11 or Aeromonas_bestiarum_S19_bc19__testmultiplegenomes.RAST.CDS.10) or Aeromonas_bestiarum_S19_bc19__testmultiplegenomes.RAST.CDS.3515

121. D-alanyl-D-alanine (DalaDala) transport via ABC system (periplasm), EC 3.6.3.23
   H2O [cytosol_0] + ATP [cytosol_0] + Ala-Ala [extracellular_0] -> ADP [cytosol_0] + Phosphate [cytosol_0] + H+ [cytosol_0] + Ala-Ala [cytosol_0]
   Genes: Aeromonas_bestiarum_S19_bc19__testmultiplegenomes.RAST.CDS.2734 or Aeromonas_bestiarum_S19_bc19__testmultiplegenomes.RAST.CDS.2731

122. Chlorideproton antiport
   H+ [cytosol_0] + 2 Cl- [extracellular_0] <-> H+ [extracellular_0] + 2 Cl- [cytosol_0]
   Genes: Aeromonas_bestiarum_S19_bc19__testmultiplegenomes.RAST.CDS.2549

123. Nicotinate transport Plasma membrane
   Niacin [extracellular_0] <-> Niacin [cytosol_0]
   Genes: unknown gene

124. glycine transport in/out via proton symport, EC 2.A.3.1.-
   Glycine [extracellular_0] + H+ [extracellular_0] <-> H+ [cytosol_0] + Glycine [cytosol_0]
   Genes: unknown gene

125. THRt2
   H+ [extracellular_0] + L-Threonine [extracellular_0] <-> H+ [cytosol_0] + L-Threonine [cytosol_0]
   Genes: unknown gene

126. riboflavin transport in via proton symport
   Riboflavin [extracellular_0] + H+ [extracellular_0] <-> Riboflavin [cytosol_0] + H+ [cytosol_0]
   Genes: unknown gene

127. Pyridoxal transport
   Pyridoxal [extracellular_0] <-> Pyridoxal [cytosol_0]
   Genes: unknown gene

128. folate transport via proton simport
   H+ [extracellular_0] + Folate [extracellular_0] <-> H+ [cytosol_0] + Folate [cytosol_0]
   Genes: unknown gene

129. L-asparagine transport in via proton symport
   L-Asparagine [extracellular_0] + H+ [extracellular_0] <-> H+ [cytosol_0] + L-Asparagine [cytosol_0]
   Genes: unknown gene

130. Biotin uptake
   H+ [extracellular_0] + BIOT [extracellular_0] <-> BIOT [cytosol_0] + H+ [cytosol_0]
   Genes: unknown gene

131. S adenosylmethionine permease SAM3
   S-Adenosyl-L-methionine [extracellular_0] + H+ [extracellular_0] <-> S-Adenosyl-L-methionine [cytosol_0] + H+ [cytosol_0]
   Genes: unknown gene

132. L-cysteine reversible transport via proton symport
   H+ [extracellular_0] + L-Cysteine [extracellular_0] <-> L-Cysteine [cytosol_0] + H+ [cytosol_0]
   Genes: unknown gene

133. Copper transporting ATPase, EC 3.6.3.-, 3.6.3.4, 3.A.3.-.-
   H2O [cytosol_0] + ATP [cytosol_0] + Cu2+ [cytosol_0] -> ADP [cytosol_0] + Phosphate [cytosol_0] + Cu2+ [extracellular_0] + H+ [cytosol_0]
   Genes: Aeromonas_bestiarum_S19_bc19__testmultiplegenomes.RAST.CDS.1098 or Aeromonas_bestiarum_S19_bc19__testmultiplegenomes.RAST.CDS.1605 or Aeromonas_bestiarum_S19_bc19__testmultiplegenomes.RAST.CDS.4051

134. Copper transport via ABC system
   H2O [cytosol_0] + ATP [cytosol_0] + Cu2+ [extracellular_0] -> ADP [cytosol_0] + Phosphate [cytosol_0] + Cu2+ [cytosol_0] + H+ [cytosol_0]
   Genes: Aeromonas_bestiarum_S19_bc19__testmultiplegenomes.RAST.CDS.4051 or Aeromonas_bestiarum_S19_bc19__testmultiplegenomes.RAST.CDS.1605 or Aeromonas_bestiarum_S19_bc19__testmultiplegenomes.RAST.CDS.1098

135. Na plus Proline L symporter
   L-Proline [extracellular_0] + Na+ [extracellular_0] <-> L-Proline [cytosol_0] + Na+ [cytosol_0]
   Genes: Aeromonas_bestiarum_S19_bc19__testmultiplegenomes.RAST.CDS.2482

136. L-proline transport via diffusion (extracellular to periplasm)
   L-Proline [cytosol_0] -> L-Proline [extracellular_0]
   Genes: Aeromonas_bestiarum_S19_bc19__testmultiplegenomes.RAST.CDS.2075

137. nonpolar amino acid transporting ATPase, EC 3.6.3.22
   H2O [cytosol_0] + ATP [cytosol_0] + L-Proline [extracellular_0] -> ADP [cytosol_0] + Phosphate [cytosol_0] + H+ [cytosol_0] + L-Proline [cytosol_0]
   Genes: Aeromonas_bestiarum_S19_bc19__testmultiplegenomes.RAST.CDS.2677 or Aeromonas_bestiarum_S19_bc19__testmultiplegenomes.RAST.CDS.2678 or Aeromonas_bestiarum_S19_bc19__testmultiplegenomes.RAST.CDS.2679

138. L-proline transport in via proton symport
   H+ [cytosol_0] + L-Proline [cytosol_0] -> H+ [extracellular_0] + L-Proline [extracellular_0]
   Genes: Aeromonas_bestiarum_S19_bc19__testmultiplegenomes.RAST.CDS.2075

139. Lysine/Cadaverine antiporter (periplasm)
   L-Lysine [extracellular_0] + H+ [extracellular_0] + Cadaverine [cytosol_0] <-> L-Lysine [cytosol_0] + H+ [cytosol_0] + Cadaverine [extracellular_0]
   Genes: Aeromonas_bestiarum_S19_bc19__testmultiplegenomes.RAST.CDS.2962

140. L lysine transport out via proton antiport reversible
   L-Lysine [cytosol_0] + H+ [extracellular_0] <-> L-Lysine [extracellular_0] + H+ [cytosol_0]
   Genes: Aeromonas_bestiarum_S19_bc19__testmultiplegenomes.RAST.CDS.1887 or Aeromonas_bestiarum_S19_bc19__testmultiplegenomes.RAST.CDS.2473 or Aeromonas_bestiarum_S19_bc19__testmultiplegenomes.RAST.CDS.1669 or Aeromonas_bestiarum_S19_bc19__testmultiplegenomes.RAST.CDS.2472 or Aeromonas_bestiarum_S19_bc19__testmultiplegenomes.RAST.CDS.2770 or Aeromonas_bestiarum_S19_bc19__testmultiplegenomes.RAST.CDS.3251 or Aeromonas_bestiarum_S19_bc19__testmultiplegenomes.RAST.CDS.1735

141. ATP phosphohydrolase polar amino acid importing, EC 3.6.3.21
   H2O [cytosol_0] + ATP [cytosol_0] + L-Lysine [extracellular_0] -> ADP [cytosol_0] + Phosphate [cytosol_0] + L-Lysine [cytosol_0] + H+ [cytosol_0]
   Genes: Aeromonas_bestiarum_S19_bc19__testmultiplegenomes.RAST.CDS.44

142. Na plus glutamate symport
   L-Glutamate [extracellular_0] + Na+ [extracellular_0] <-> L-Glutamate [cytosol_0] + Na+ [cytosol_0]
   Genes: Aeromonas_bestiarum_S19_bc19__testmultiplegenomes.RAST.CDS.2688 or Aeromonas_bestiarum_S19_bc19__testmultiplegenomes.RAST.CDS.2015

143. GLUt2
   L-Glutamate [cytosol_0] + H+ [cytosol_0] -> L-Glutamate [extracellular_0] + H+ [extracellular_0]
   Genes: Aeromonas_bestiarum_S19_bc19__testmultiplegenomes.RAST.CDS.4167

144. nonpolar amino acid transporting ATPase, EC 3.6.3.22
   H2O [cytosol_0] + ATP [cytosol_0] + L-Leucine [extracellular_0] -> ADP [cytosol_0] + Phosphate [cytosol_0] + H+ [cytosol_0] + L-Leucine [cytosol_0]
   Genes: Aeromonas_bestiarum_S19_bc19__testmultiplegenomes.RAST.CDS.1664 or Aeromonas_bestiarum_S19_bc19__testmultiplegenomes.RAST.CDS.1666 or Aeromonas_bestiarum_S19_bc19__testmultiplegenomes.RAST.CDS.1662 or Aeromonas_bestiarum_S19_bc19__testmultiplegenomes.RAST.CDS.1663 or Aeromonas_bestiarum_S19_bc19__testmultiplegenomes.RAST.CDS.1667

145. L-leucine transport in via proton antiport (vacuolar)
   H+ [extracellular_0] + L-Leucine [cytosol_0] <-> H+ [cytosol_0] + L-Leucine [extracellular_0]
   Genes: Aeromonas_bestiarum_S19_bc19__testmultiplegenomes.RAST.CDS.2969

146. Branched chain amino acid:H+ symporter (Leucine)
   H+ [extracellular_0] + L-Leucine [extracellular_0] -> L-Leucine [cytosol_0] + H+ [cytosol_0]
   Genes: unknown gene

147. nonpolar amino acid transporting ATPase, EC 3.6.3.22
   H2O [cytosol_0] + ATP [cytosol_0] + L-Methionine [extracellular_0] -> ADP [cytosol_0] + Phosphate [cytosol_0] + L-Methionine [cytosol_0] + H+ [cytosol_0]
   Genes: ((Aeromonas_bestiarum_S19_bc19__testmultiplegenomes.RAST.CDS.803 or Aeromonas_bestiarum_S19_bc19__testmultiplegenomes.RAST.CDS.3574) and (Aeromonas_bestiarum_S19_bc19__testmultiplegenomes.RAST.CDS.3111 or Aeromonas_bestiarum_S19_bc19__testmultiplegenomes.RAST.CDS.3109) and Aeromonas_bestiarum_S19_bc19__testmultiplegenomes.RAST.CDS.802) or Aeromonas_bestiarum_S19_bc19__testmultiplegenomes.RAST.CDS.801

148. L-methionine transport out via proton antiport
   L-Methionine [cytosol_0] + H+ [extracellular_0] <-> L-Methionine [extracellular_0] + H+ [cytosol_0]
   Genes: Aeromonas_bestiarum_S19_bc19__testmultiplegenomes.RAST.CDS.2969

149. L-methionine reversible transport via proton symport
   L-Methionine [extracellular_0] + H+ [extracellular_0] -> H+ [cytosol_0] + L-Methionine [cytosol_0]
   Genes: unknown gene

150. zinc transport via ABC system, EC 3.A.1.15.-, 7.2.2.s
   H2O [cytosol_0] + ATP [cytosol_0] + Zn2+ [extracellular_0] -> ADP [cytosol_0] + Phosphate [cytosol_0] + Zn2+ [cytosol_0] + H+ [cytosol_0]
   Genes: Aeromonas_bestiarum_S19_bc19__testmultiplegenomes.RAST.CDS.2339 or Aeromonas_bestiarum_S19_bc19__testmultiplegenomes.RAST.CDS.2337 or Aeromonas_bestiarum_S19_bc19__testmultiplegenomes.RAST.CDS.2338

151. ZN2t4
   Zn2+ [cytosol_0] + H+ [extracellular_0] + K+ [extracellular_0] <-> Zn2+ [extracellular_0] + H+ [cytosol_0] + K+ [cytosol_0]
   Genes: Aeromonas_bestiarum_S19_bc19__testmultiplegenomes.RAST.CDS.1101

152. spermidine transport via ABC system, EC 3.6.3.31
   H2O [cytosol_0] + ATP [cytosol_0] + Spermidine [extracellular_0] -> ADP [cytosol_0] + Phosphate [cytosol_0] + H+ [cytosol_0] + Spermidine [cytosol_0]
   Genes: (Aeromonas_bestiarum_S19_bc19__testmultiplegenomes.RAST.CDS.1549 and Aeromonas_bestiarum_S19_bc19__testmultiplegenomes.RAST.CDS.1550 and Aeromonas_bestiarum_S19_bc19__testmultiplegenomes.RAST.CDS.1551) or Aeromonas_bestiarum_S19_bc19__testmultiplegenomes.RAST.CDS.2251 or Aeromonas_bestiarum_S19_bc19__testmultiplegenomes.RAST.CDS.2254 or Aeromonas_bestiarum_S19_bc19__testmultiplegenomes.RAST.CDS.2253 or Aeromonas_bestiarum_S19_bc19__testmultiplegenomes.RAST.CDS.2252

153. spermidine transport in via proton antiport
   H+ [extracellular_0] + Spermidine [cytosol_0] <-> H+ [cytosol_0] + Spermidine [extracellular_0]
   Genes: Aeromonas_bestiarum_S19_bc19__testmultiplegenomes.RAST.CDS.2541 or Aeromonas_bestiarum_S19_bc19__testmultiplegenomes.RAST.CDS.2540

154. Pantothenate sodium symporter (periplasm)
   PAN [extracellular_0] + Na+ [extracellular_0] <-> PAN [cytosol_0] + Na+ [cytosol_0]
   Genes: Aeromonas_bestiarum_S19_bc19__testmultiplegenomes.RAST.CDS.2703

155. Pantothenate reversible transport via proton symport
   PAN [cytosol_0] + H+ [cytosol_0] -> H+ [extracellular_0] + PAN [extracellular_0]
   Genes: unknown gene

156. Mg2 plus importing ATPase, EC 3.6.3.2, 7.2.2.m
   H2O [cytosol_0] + ATP [cytosol_0] + Mg [extracellular_0] -> ADP [cytosol_0] + Phosphate [cytosol_0] + H+ [cytosol_0] + Mg [cytosol_0]
   Genes: unknown gene

157. magnesium transport in/out via permease (no H+), EC 1.A.35.-.-
   Mg [cytosol_0] <-> Mg [extracellular_0]
   Genes: Aeromonas_bestiarum_S19_bc19__testmultiplegenomes.RAST.CDS.3786 or Aeromonas_bestiarum_S19_bc19__testmultiplegenomes.RAST.CDS.2216

158. nonpolar amino acid transporting ATPase, EC 3.6.3.22
   H2O [cytosol_0] + ATP [cytosol_0] + L-Isoleucine [extracellular_0] -> ADP [cytosol_0] + Phosphate [cytosol_0] + H+ [cytosol_0] + L-Isoleucine [cytosol_0]
   Genes: Aeromonas_bestiarum_S19_bc19__testmultiplegenomes.RAST.CDS.1664 or Aeromonas_bestiarum_S19_bc19__testmultiplegenomes.RAST.CDS.1666 or Aeromonas_bestiarum_S19_bc19__testmultiplegenomes.RAST.CDS.1662 or Aeromonas_bestiarum_S19_bc19__testmultiplegenomes.RAST.CDS.1663 or Aeromonas_bestiarum_S19_bc19__testmultiplegenomes.RAST.CDS.1667

159. L-isoleucine transport in via proton antiport (vacuolar)
   H+ [extracellular_0] + L-Isoleucine [cytosol_0] <-> H+ [cytosol_0] + L-Isoleucine [extracellular_0]
   Genes: Aeromonas_bestiarum_S19_bc19__testmultiplegenomes.RAST.CDS.2969

160. Branched chain amino acid:H+ symporter (Isoleucine)
   H+ [extracellular_0] + L-Isoleucine [extracellular_0] -> L-Isoleucine [cytosol_0] + H+ [cytosol_0]
   Genes: unknown gene

161. nonpolar amino acid transporting ATPase, EC 3.6.3.22
   H2O [cytosol_0] + ATP [cytosol_0] + L-Valine [extracellular_0] -> ADP [cytosol_0] + Phosphate [cytosol_0] + H+ [cytosol_0] + L-Valine [cytosol_0]
   Genes: Aeromonas_bestiarum_S19_bc19__testmultiplegenomes.RAST.CDS.1664 or Aeromonas_bestiarum_S19_bc19__testmultiplegenomes.RAST.CDS.1666 or Aeromonas_bestiarum_S19_bc19__testmultiplegenomes.RAST.CDS.1662 or Aeromonas_bestiarum_S19_bc19__testmultiplegenomes.RAST.CDS.1663 or Aeromonas_bestiarum_S19_bc19__testmultiplegenomes.RAST.CDS.1667

162. L-valine:proton antiport
   H+ [extracellular_0] + L-Valine [cytosol_0] <-> H+ [cytosol_0] + L-Valine [extracellular_0]
   Genes: Aeromonas_bestiarum_S19_bc19__testmultiplegenomes.RAST.CDS.2969

163. L-valine transport in via proton symport
   L-Valine [extracellular_0] + H+ [extracellular_0] -> H+ [cytosol_0] + L-Valine [cytosol_0]
   Genes: unknown gene

Subsystem: Transport